Pathway: Cationic antimicrobial peptide (CAMP) resistance - Phytohabitans suffuscus
KEGG pathway psuu01503
Organism: Phytohabitans suffuscus (Prokaryotes > Bacteria > Actinomycetota > Phytohabitans)
Derived from the reference map by orthology, which does not show that the pathway is active here.
Class: Human Diseases > Drug resistance: antimicrobial

## Genes
amiA (Psuf_032500): N-acetylmuramoyl-L-alanine amidase [K01448; EC 3.5.1.28]
Psuf_033580: peptidyl-prolyl cis-trans isomerase [K03767; EC 5.2.1.8]
